L-phenylalanine biosynthesis in Caballeronia zhejiangensis

Class: Amino-acid biosynthesis. Proteins placed by automatic annotation (unreviewed entries).

Sub-pathway: phenylpyruvate from prephenate
Step 1 of 1: prephenate dehydratase (EC 4.2.1.51); chorismate mutase (EC 5.4.99.5). Genes: BG60_10160 (A0A656QFW5)
  prephenate + H(+) = 3-phenylpyruvate + CO2 + H2O [RHEA:21648]
  chorismate = prephenate [RHEA:13897]
